# glypican signaling pathway

Organism: Chlorocebus sabaeus
Source: Rat Genome Database Pathway Ontology annotations
Evidence codes: ISO sequence orthology

Glypicans are heparan sulfate proteoglycans represented by six families in mammals. They impact on a number of signaling pathways; the effect on signaling can be either inhibitory or stimulatory, depending on the context. They also appear to integrate directional cues important for neuronal migration, axon guidance and synapse formation.

Genes annotated directly: ISO from PID (37):
FGR, SERPINC1, SRC, APP, MAPK9, FURIN, TGFB2, SLIT2, GPC2, LAMA1, VEGFA, NRG1, FYN, TGFBR1, PLA2G2A, TGFB3, BMP4, YES1, GPC3, FGFR1, CRIPTO, SHH, HCK, TGFBR2, LYN,
SMAD2, FGF7, TGFB1, FGF2, MAPK8, PTCH1, GPC1, BLK, LCK, FLT1, PRNP, MDK

Identifier: PW:0000658
Parent terms: is a proteoglycan signaling pathway
